Triacylglycerol biosynthesis in Prauserella marina

Class: Glycerolipid metabolism. Proteins placed by automatic annotation (unreviewed entries).

Member: diacylglycerol O-acyltransferase (EC 2.3.1.20). Genes: SAMN05421630_107389 (A0A1G6U219), SAMN05421630_101546 (A0A222VNX0), SAMN05421630_11060 (A0A222VRD7), SAMN05421630_111213 (A0A222VVD1), SAMN05421630_10726 (A0A222W158)
  an acyl-CoA + a 1,2-diacyl-sn-glycerol = a triacyl-sn-glycerol + CoA [RHEA:10868]
